Beta-ketoadipate pathway in Caballeronia cordobensis

Class: Aromatic compound metabolism. Proteins placed by automatic annotation (unreviewed entries).

Sub-pathway: 5-oxo-4,5-dihydro-2-furylacetate from catechol
Step 1 of 3: catechol 1,2-dioxygenase (EC 1.13.11.1). Genes: AWB70_01314 (A0A158FWZ1), AWB70_05064 (A0A158ILR4), AWB70_05370 (A0A158ITY3)
  catechol + O2 = cis,cis-muconate + 2 H(+) [RHEA:23852]
Step 3 of 3: muconolactone Delta-isomerase (EC 5.3.3.4). Genes: AWB70_01311 (A0A158FWQ3), AWB70_05063 (A0A158IN85)
  (S)-muconolactone = (4,5-dihydro-5-oxofuran-2-yl)-acetate [RHEA:12348]
